A KEGG organism pathway
Organism: Gulosibacter molinativorax (Prokaryotes > Bacteria > Actinomycetota > Gulosibacter)
Projected from a reference pathway through KEGG orthologs, so not all of it need apply to this organism.

Reaction sequence 1:
1. Acetyl-CoA <=> Acetyl phosphate. Acetyl-CoA + Orthophosphate <=> CoA + Acetyl phosphate (R00230, EC 2.3.1.8). Catalysed by phosphate acetyltransferase: ptaA (GMOLON4_2838).
2. Acetyl phosphate <=> Acetate. ATP + Acetate <=> ADP + Acetyl phosphate (R00315, EC 2.7.2.1). Catalysed by acetate kinase: ackA (GMOLON4_2839).

Further reactions:
* L-Cysteate => Taurine. L-Cysteate <=> Taurine + CO2 (R01682, EC 4.1.1.15). Catalysed by glutamate decarboxylase: gadB (GMOLON4_674).
* 2-Oxoglutarate + Taurine => L-Glutamate + Sulfoacetaldehyde. Taurine + 2-Oxoglutarate <=> Sulfoacetaldehyde + L-Glutamate (R01684, EC 2.6.1.55). Catalysed by taurine---2-oxoglutarate transaminase: tpa (GMOLON4_2282).
* L-Alanine <=> Pyruvate. L-Alanine + NAD+ + H2O <=> Pyruvate + Ammonia + NADH + H+ (R00396, EC 1.4.1.1). Catalysed by alanine dehydrogenase: ald (GMOLON4_2131).
* 3-Sulfino-L-alanine => Hypotaurine. 3-Sulfino-L-alanine <=> Hypotaurine + CO2 (R02466, EC 4.1.1.15). Catalysed by glutamate decarboxylase: gadB.

Name of this pathway: Taurine and hypotaurine metabolism - Gulosibacter molinativorax
KEGG pathway gmn00430
Class: Metabolism > Metabolism of other amino acids

Modules complete in this genome:
* Phosphate acetyltransferase-acetate kinase pathway, acetyl-CoA => acetate (M00579)
